Thiamine metabolism in Paraburkholderia fungorum
Subsystem of Paraburkholderia_fungorum_MAG_02__testmultiplegenomes_RAST_fbamodel_SEED_model (TheMEMOLab/SalmonMicrobialGenomeAtlas_SMGA), a genome-scale metabolic model of Paraburkholderia fungorum. It holds 9 reactions and 8 genes.
The model file names no subsystems; reactions are grouped by the subsystem or pathway that their identifiers have in BiGG, VMH, KEGG or MetaCyc, so a group may be only a fragment of its pathway.

1. ATP:4-amino-5-hydroxymethyl-2-methylpyrimidine 5-phosphotransferase (rxn02484_c0), EC 2.7.1.49
   ATP + Toxopyrimidine -> ADP + H+ + 4-Amino-5-phosphomethyl-2-methylpyrimidine  (cytosol_0)
   Genes: Paraburkholderia_fungorum_MAG_02__testmultiplegenomes.RAST.CDS.8043 or Paraburkholderia_fungorum_MAG_02__testmultiplegenomes.RAST.CDS.8507

2. ATP:4-amino-2-methyl-5-phosphomethylpyrimidine phosphotransferase (rxn03108_c0), EC 2.7.4.7
   ATP + H+ + 4-Amino-5-phosphomethyl-2-methylpyrimidine -> ADP + 4-Amino-2-methyl-5-diphosphomethylpyrimidine  (cytosol_0)
   Genes: Paraburkholderia_fungorum_MAG_02__testmultiplegenomes.RAST.CDS.8043 or Paraburkholderia_fungorum_MAG_02__testmultiplegenomes.RAST.CDS.8507

3. 2 methyl 4 amino 5 hydroxymethylpyrimidine diphosphate 4 methyl 5 2 phosphoethyl thiazole 2 methyl 4 aminopyridine 5 methenyltransferase (rxn02305_c0), EC 2.5.1.3
   4-Methyl-5--2-phosphoethyl-thiazole + 4-Amino-2-methyl-5-diphosphomethylpyrimidine -> PPi + Thiamine phosphate  (cytosol_0)
   Genes: Paraburkholderia_fungorum_MAG_02__testmultiplegenomes.RAST.CDS.6514

4. ATP:thiamin-phosphate phosphotransferase (rxn00438_c0), EC 2.7.4.16
   ATP + H+ + Thiamine phosphate -> ADP + TPP  (cytosol_0)
   Genes: Paraburkholderia_fungorum_MAG_02__testmultiplegenomes.RAST.CDS.7805

5. thiamine phosphate diphosphorylase (rxn23042_c0), EC 2.5.1.3
   2 H+ + 4-Amino-2-methyl-5-diphosphomethylpyrimidine + 2-(2-Carboxy-4-methylthiazol-5-yl)ethyl phosphate -> CO2 + PPi + Thiamine phosphate  (cytosol_0)
   Genes: Paraburkholderia_fungorum_MAG_02__testmultiplegenomes.RAST.CDS.6514

6. thiC gene name (rxn20643_c0), EC 4.1.99.17
   S-Adenosyl-L-methionine + AIR <-> Formate + L-Methionine + H+ + CO + 4-Amino-5-phosphomethyl-2-methylpyrimidine + 5'-Deoxyadenosine  (cytosol_0)
   Genes: Paraburkholderia_fungorum_MAG_02__testmultiplegenomes.RAST.CDS.1002

7. 1-Deoxy-D-xylulose-5-phosphate pyruvate-lyase (carboxylating) (rxn03909_c0), EC 2.2.1.7
   Pyruvate + H+ + Glyceraldehyde3-phosphate -> CO2 + 1-deoxy-D-xylulose5-phosphate  (cytosol_0)
   Genes: Paraburkholderia_fungorum_MAG_02__testmultiplegenomes.RAST.CDS.6703

8. glycine oxidase (rxn23045_c0), EC 1.4.3.19
   O2 + Glycine -> H2O2 + Iminoglycine  (cytosol_0)
   Genes: Paraburkholderia_fungorum_MAG_02__testmultiplegenomes.RAST.CDS.6511 or Paraburkholderia_fungorum_MAG_02__testmultiplegenomes.RAST.CDS.2961

9. ATP:thiamine phosphotransferase (rxn01538_c0), EC 2.7.1.89
   ATP + Thiamin -> Thiamine phosphate + ADP + H+  (cytosol_0)
   Genes: unknown gene

Genes: Paraburkholderia_fungorum_MAG_02__testmultiplegenomes.RAST.CDS.6514, Paraburkholderia_fungorum_MAG_02__testmultiplegenomes.RAST.CDS.8043, Paraburkholderia_fungorum_MAG_02__testmultiplegenomes.RAST.CDS.8507, Paraburkholderia_fungorum_MAG_02__testmultiplegenomes.RAST.CDS.6703, Paraburkholderia_fungorum_MAG_02__testmultiplegenomes.RAST.CDS.7805, Paraburkholderia_fungorum_MAG_02__testmultiplegenomes.RAST.CDS.6511, Paraburkholderia_fungorum_MAG_02__testmultiplegenomes.RAST.CDS.2961, Paraburkholderia_fungorum_MAG_02__testmultiplegenomes.RAST.CDS.1002